A pathway in Mus musculus.

Interactions:
- Trp53 inhibits Rb1cc1 (PMID 21775823)
- Rb1cc1 inhibits Ptk2 (PMID 12221124)
- Rb1cc1 inhibits Ptk2b (PMID 10769033)
- Rb1cc1 binds Wdr45b (PMID 28561066)
- Rb1cc1 stimulates Map3k5 (PMID 17015619)
- Rb1cc1 stimulates Atg16l1 (PMID 23392225)
- Rb1cc1 binds Atg101:Autophagy initiation complex:Ulk1:Atg13:Rb1cc1 complex
- Wdr45b stimulates Atg101:Autophagy initiation complex:Ulk1:Atg13:Rb1cc1 complex (PMID 28561066)
- Map3k5 stimulates Tnf (PMID 17015619)
- Map3k5 stimulates Traf2 (PMID 17015619)
- Atg16l1 stimulates Atg101:Autophagy initiation complex:Ulk1:Atg13:Rb1cc1 complex (PMID 24954904, 23262492)
- (Gabarapl2, Gabarap, Gabarapl1) stimulates Atg101:Autophagy initiation complex:Ulk1:Atg13:Rb1cc1 complex (PMID 23043107)
- Rb1 -> Rb1 (transcription/translation) (stimulated by Rb1cc1; PMID 14533007)

Genes and proteins (16): Ptk2b, Atg101, Trp53, Tnf, Traf2, Gabarapl2, Rb1, Rb1cc1, Ulk1, Map3k5, Gabarap, Atg16l1, Atg13, Ptk2, Wdr45b, Gabarapl1

This is the pathway: 8q11.23 (RB1CC1) copy number variation
Mus musculus pathway, WikiPathways WP5412
This pathway was inferred from Homo sapiens pathway WP5412.gpml (WP5412_r140838) with a 100.0% conversion rate.
Classified as: regulatory pathway; disease pathway; autophagy pathway; schizophrenia

RB1CC1, located on chromosome 8q11.23, is mainly involved in autophagy regulation. A loss of function or mutation in the gene can result in increased risk for schizophrenia (Degenhardt et al. 2013).

Notes on components:
- Autophagy initiation complex: Complex portal
References:
- Gammoh N et al. (2013) Interaction between FIP200 and ATG16L1 distinguishes ULK1 complex-dependent and -independent autophagy. Nat Struct Mol Biol. PMID 23262492
- Alemu EA et al. (2012) ATG8 family proteins act as scaffolds for assembly of the ULK complex: sequence requirements for LC3-interacting region (LIR) motifs. J Biol Chem. PMID 23043107
- Nishimura T et al. (2013) FIP200 regulates targeting of Atg16L1 to the isolation membrane. EMBO Rep. PMID 23392225
- Ueda H et al. (2000) Suppression of Pyk2 kinase and cellular activities by FIP200. J Cell Biol. PMID 10769033
- Gan B et al. (2006) Role of FIP200 in cardiac and liver development and its regulation of TNFalpha and TSC-mTOR signaling pathways. J Cell Biol. PMID 17015619
- Abbi S et al. (2002) Regulation of focal adhesion kinase by a novel protein inhibitor FIP200. Mol Biol Cell. PMID 12221124
- Dooley HC et al. (2014) WIPI2 links LC3 conjugation with PI3P, autophagosome formation, and pathogen clearance by recruiting Atg12-5-16L1. Mol Cell. PMID 24954904
- Bakula D et al. (2017) WIPI3 and WIPI4 β-propellers are scaffolds for LKB1-AMPK-TSC signalling circuits in the control of autophagy. Nat Commun. PMID 28561066
- Degenhardt F et al. (2013) Duplications in RB1CC1 are associated with schizophrenia; identification in large European sample sets. Transl Psychiatry. PMID 26151896
- Morselli E et al. (2011) p53 inhibits autophagy by interacting with the human ortholog of yeast Atg17, RB1CC1/FIP200. Cell Cycle. PMID 21775823
- Kontani K et al. (2003) RB1CC1 suppresses cell cycle progression through RB1 expression in human neoplastic cells. Int J Mol Med. PMID 14533007